# Two-component system - Gimibacter soli
KEGG pathway gso02020
Organism: Gimibacter soli (Prokaryotes > Bacteria > Alphaproteobacteria > Gimibacter)
Projected from a reference pathway through KEGG orthologs, so not all of it need apply to this organism.
Class: Environmental Information Processing > Signal transduction

## Interactions and regulation (reference wiring, genes placed by orthology)
- Orthophosphate is linked to PH603_10720 [phoR] (relation type not given).
- PH603_10720 [phoR] activates phoB by phosphorylation.
- phoB induces expression of PH603_11055 [ALP].
- D-Glucose 6-phosphate is linked to PH603_12120 [uhpC] (relation type not given).
- PH603_00290 [chvG] activates PH603_00295 [chvI] by phosphorylation.

## Genes
- PH603_10720: ATP-binding protein [K07636; EC 2.7.13.3]
- phoB (PH603_10750): phosphate regulon transcriptional regulator PhoB [K07657]
- PH603_11055: alkaline phosphatase [K01077; EC 3.1.3.1]
- PH603_10725: substrate-binding domain-containing protein [K02040]
- PH603_13560: DegQ family serine endoprotease [K04771; EC 3.4.21.107]
- PH603_12760: efflux RND transporter periplasmic adaptor subunit [K07798]
- PH603_12765: CusA/CzcA family heavy metal efflux RND transporter [K07787]
- msrP (PH603_05230): protein-methionine-sulfoxide reductase catalytic subunit MsrP [K07147; EC 1.8.-.-]
- PH603_05235: sulfoxide reductase heme-binding subunit YedZ [K17247]
- PH603_03785: flagellin [K02406]
- PH603_05485: hypothetical protein [K02406]
- PH603_05490: flagellin [K02406]
- PH603_10895: flagellin [K02406]
- PH603_11005: flagellin [K02406]
- PH603_11010: flagellin [K02406]
- PH603_11015: flagellin [K02406]
- PH603_14125: flagellin [K02406]
- PH603_06400: MotA/TolQ/ExbB proton channel family protein [K02556]
- motA (PH603_09840): flagellar motor stator protein MotA [K02556]
- PH603_09770: COX15/CtaA family protein [K02259; EC 1.17.99.9]
- dnaA (PH603_01145): chromosomal replication initiator protein DnaA [K02313]
- PH603_00290: stimulus-sensing domain-containing protein [K14980; EC 2.7.13.3]
- PH603_00295: response regulator transcription factor [K14981]
- PH603_03455: M15 family metallopeptidase [K08641; EC 3.4.13.22]
- PH603_12265: M15 family metallopeptidase [K08641; EC 3.4.13.22]
- PH603_15935: CoA ester lyase [K01644; EC 4.1.3.34]
- PH603_07255: nitrate reductase subunit alpha [K00370; EC 1.7.5.1, 1.7.99.-]
- narH (PH603_07260): nitrate reductase subunit beta [K00371; EC 1.7.5.1, 1.7.99.-]
- narI (PH603_07270): respiratory nitrate reductase subunit gamma [K00374; EC 1.7.5.1, 1.7.99.-]
- narJ (PH603_07265): nitrate reductase molybdenum cofactor assembly chaperone [K00373]
- PH603_12120: MFS transporter [K07783]
- PH603_14655: serine hydrolase [K01467; EC 3.5.2.6]
